Valine, leucine, and isoleucine metabolism in Flavonifractor plautii ERR1022420
Subsystem of AGORA2 Flavonifractor plautii ERR1022420, a genome-scale metabolic model of Flavonifractor plautii ERR1022420, version 2.01. It holds 27 reactions and 63 genes.

1. (R)-2,3-Dihydroxy-3-methylpentanoate:NADP+ oxidoreductase, EC 1.1.1.86
   (R)-2,3-Dihydroxy-3-methylpentanoate + NADP+ ⇌ (R)-3-Hydroxy-3-methyl-2-oxopentanoate + H+ + NADPH  (cytosol)
   Genes: ERR1022420.contigs.RAST.CDS.4950 or ERR1022420.contigs.RAST.CDS.3125
   MetaNetX MNXR83171

2. (S)-2-Aceto-2-hydroxybutanoate isomerase, EC 1.1.1.86, 5.4.99.3
   (S)-2-Aceto-2-hydroxybutanoate ⇌ (R)-3-Hydroxy-3-methyl-2-oxopentanoate  (cytosol)
   Genes: ERR1022420.contigs.RAST.CDS.4950 or ERR1022420.contigs.RAST.CDS.3125
   MetaNetX MNXR76597

3. acyl-CoA dehydrogenase (Isobutiryl-CoA), EC 1.3.8.1
   2 isobutyryl-CoA(4-) + O2 → 2 2-Methylprop-2-enoyl-CoA + 2 H2O  (cytosol)
   Genes: ERR1022420.contigs.RAST.CDS.1052 or ERR1022420.contigs.RAST.CDS.4740 or ERR1022420.contigs.RAST.CDS.3146 or ERR1022420.contigs.RAST.CDS.2732 or ERR1022420.contigs.RAST.CDS.5371 or ERR1022420.contigs.RAST.CDS.5164 or ERR1022420.contigs.RAST.CDS.3785 or ERR1022420.contigs.RAST.CDS.4369 or ERR1022420.contigs.RAST.CDS.7152 or ERR1022420.contigs.RAST.CDS.4136 or ERR1022420.contigs.RAST.CDS.5330 or ERR1022420.contigs.RAST.CDS.3698 or ERR1022420.contigs.RAST.CDS.5281 or ERR1022420.contigs.RAST.CDS.3657 or ERR1022420.contigs.RAST.CDS.5499 or ERR1022420.contigs.RAST.CDS.4000 or ERR1022420.contigs.RAST.CDS.2376 or ERR1022420.contigs.RAST.CDS.87
   MetaNetX MNXR428

4. dihydroxy-acid dehydratase (2,3-dihydroxy-3-methylbutanoate), EC 4.2.1.9
   (R)-2,3-Dihydroxy-3-methylbutanoate → 3-methyl-2-oxobutanoate + H2O  (cytosol)
   Genes: ERR1022420.contigs.RAST.CDS.3402 or ERR1022420.contigs.RAST.CDS.3121 or ERR1022420.contigs.RAST.CDS.5769 or ERR1022420.contigs.RAST.CDS.812
   MetaNetX MNXR68691

5. 3-methyl-2-oxobutanoate synthase, EC 2.3.3.13, 4.1.3.12
   3-Carboxy-3-hydroxy-4-methylpentanoate + CoA + H+ ⇌ 3-methyl-2-oxobutanoate + Acetyl-CoA + H2O  (cytosol)
   Genes: ERR1022420.contigs.RAST.CDS.1662 or ERR1022420.contigs.RAST.CDS.2576
   MetaNetX MNXR3135

6. Valine Transaminase, EC 2.6.1.42, 2.6.1.6
   2-Oxoglutarate + L-valine ⇌ 3-methyl-2-oxobutanoate + L-glutamate  (cytosol)
   Genes: ERR1022420.contigs.RAST.CDS.133 or ERR1022420.contigs.RAST.CDS.7874
   KEGG R01214; MetaNetX MNXR96230

7. Isoleucine Transaminase, EC 2.6.1.42
   2-Oxoglutarate + L-isoleucine ⇌ 3-methyl-2-oxopentanoate + L-glutamate  (cytosol)
   Genes: ERR1022420.contigs.RAST.CDS.133 or ERR1022420.contigs.RAST.CDS.7874
   Rhea 24804; KEGG R02199; MetaNetX MNXR96228

8. 2-oxoisovalerate dehydrogenase (acylating; 3-methyl-2-oxopentanoate), EC 1.2.1.25
   3-methyl-2-oxopentanoate + CoA + NAD+ → 2-methylbutanoyl-CoA(4-) + CO2 + NADH  (cytosol)
   MetaNetX MNXR79602

9. (S)-2-methylbutanoyl-CoA:oxygen 2,3-oxidoreductase, EC 1.3.8.1
   2 2-methylbutanoyl-CoA(4-) + O2 → 2 2-methylcrotonoyl-CoA(4-) + 2 H2O  (cytosol)
   Genes: ERR1022420.contigs.RAST.CDS.3698 or ERR1022420.contigs.RAST.CDS.3657 or ERR1022420.contigs.RAST.CDS.5281 or ERR1022420.contigs.RAST.CDS.5499 or ERR1022420.contigs.RAST.CDS.2376 or ERR1022420.contigs.RAST.CDS.4000 or ERR1022420.contigs.RAST.CDS.87 or ERR1022420.contigs.RAST.CDS.4740 or ERR1022420.contigs.RAST.CDS.1052 or ERR1022420.contigs.RAST.CDS.5371 or ERR1022420.contigs.RAST.CDS.5164 or ERR1022420.contigs.RAST.CDS.2732 or ERR1022420.contigs.RAST.CDS.3146 or ERR1022420.contigs.RAST.CDS.3785 or ERR1022420.contigs.RAST.CDS.4369 or ERR1022420.contigs.RAST.CDS.4136 or ERR1022420.contigs.RAST.CDS.7152 or ERR1022420.contigs.RAST.CDS.5330
   MetaNetX MNXR79601

10. Leucine Transaminase, EC 2.6.1.42, 2.6.1.6, 2.6.1.67
   2-Oxoglutarate + L-leucine ⇌ 4-methyl-2-oxopentanoate + L-glutamate  (cytosol)
   Genes: ERR1022420.contigs.RAST.CDS.7874 or ERR1022420.contigs.RAST.CDS.133
   Rhea 18324; KEGG R01090; MetaNetX MNXR96229

11. 2-oxoisovalerate dehydrogenase (acylating; 4-methyl-2-oxopentaoate), EC 1.2.1.25
   4-methyl-2-oxopentanoate + CoA + NAD+ ⇌ CO2 + Isovaleryl-CoA + NADH  (cytosol)
   MetaNetX MNXR3955

12. Dihydroxy-acid dehydratase (2,3-dihydroxy-3-methylpentanoate), EC 4.2.1.9
   (R)-2,3-Dihydroxy-3-methylpentanoate → 3-methyl-2-oxopentanoate + H2O  (cytosol)
   Genes: ERR1022420.contigs.RAST.CDS.3121 or ERR1022420.contigs.RAST.CDS.3402 or ERR1022420.contigs.RAST.CDS.812 or ERR1022420.contigs.RAST.CDS.5769
   MetaNetX MNXR79704

13. 3 hydroxyisobutyrate dehydrogenase, EC 1.1.1.31
   3-hydroxy-2-methylpropanoate + NAD+ → 2-methyl-3-oxopropanoate + H+ + NADH  (cytosol)
   Genes: ERR1022420.contigs.RAST.CDS.3638 or ERR1022420.contigs.RAST.CDS.234 or ERR1022420.contigs.RAST.CDS.5498 or ERR1022420.contigs.RAST.CDS.204
   MetaNetX MNXR2960

14. 3-isopropylmalate dehydrogenase (EC 1.1.1.85)
   3-Carboxy-2-hydroxy-4-methylpentanoate + NAD+ ⇌ 3-Carboxy-4-methyl-2-oxopentanoate + H+ + NADH  (cytosol)
   Genes: ERR1022420.contigs.RAST.CDS.3992 or ERR1022420.contigs.RAST.CDS.3969 or ERR1022420.contigs.RAST.CDS.2916
   MetaNetX MNXR3132

15. 3-isopropylmalate dehydratase, EC 4.2.1.33
   3-Carboxy-2-hydroxy-4-methylpentanoate ⇌ 2-Isopropylmaleate + H2O  (cytosol)
   Genes: (ERR1022420.contigs.RAST.CDS.2915 or ERR1022420.contigs.RAST.CDS.3993) or (ERR1022420.contigs.RAST.CDS.2914 or ERR1022420.contigs.RAST.CDS.3994) or ((ERR1022420.contigs.RAST.CDS.2914 or ERR1022420.contigs.RAST.CDS.3994) and (ERR1022420.contigs.RAST.CDS.2915 or ERR1022420.contigs.RAST.CDS.3993))
   MetaNetX MNXR3134

16. 2-isopropylmalate hydratase, EC 4.2.1.33
   2-Isopropylmaleate + H2O ⇌ 3-Carboxy-3-hydroxy-4-methylpentanoate  (cytosol)
   Genes: (ERR1022420.contigs.RAST.CDS.3993 or ERR1022420.contigs.RAST.CDS.2915) or (ERR1022420.contigs.RAST.CDS.3994 or ERR1022420.contigs.RAST.CDS.2914) or ((ERR1022420.contigs.RAST.CDS.2914 or ERR1022420.contigs.RAST.CDS.3994) and (ERR1022420.contigs.RAST.CDS.3993 or ERR1022420.contigs.RAST.CDS.2915))
   MetaNetX MNXR3133

17. ketol-acid reductoisomerase (2,3-dihydroxy-3-methylbutanoate), EC 1.1.1.86
   (R)-2,3-Dihydroxy-3-methylbutanoate + NADP+ ⇌ (S)-2-Acetolactate + H+ + NADPH  (cytosol)
   Genes: ERR1022420.contigs.RAST.CDS.4950 or ERR1022420.contigs.RAST.CDS.3125
   MetaNetX MNXR69294

18. 2-Acetolactate pyruvate-lyase (carboxylating), EC 2.2.1.6
   (S)-2-Acetolactate + Thiamine diphosphate ⇌ Hydroxy ethyl Thiamin diphosphate + Pyruvate  (cytosol)
   Genes: (ERR1022420.contigs.RAST.CDS.3127 or ERR1022420.contigs.RAST.CDS.4947 or ERR1022420.contigs.RAST.CDS.3129) and (ERR1022420.contigs.RAST.CDS.3126 or ERR1022420.contigs.RAST.CDS.4948 or ERR1022420.contigs.RAST.CDS.3128)
   MetaNetX MNXR70454

19. (S)-2-Aceto-2-hydroxybutanoate pyruvate-lyase (carboxylating), EC 2.2.1.6
   2-Oxobutanoate + Hydroxy ethyl Thiamin diphosphate ⇌ (S)-2-Aceto-2-hydroxybutanoate + Thiamine diphosphate  (cytosol)
   Genes: (ERR1022420.contigs.RAST.CDS.3127 or ERR1022420.contigs.RAST.CDS.3129 or ERR1022420.contigs.RAST.CDS.4947) and (ERR1022420.contigs.RAST.CDS.3128 or ERR1022420.contigs.RAST.CDS.4948 or ERR1022420.contigs.RAST.CDS.3126)
   MetaNetX MNXR79679

20. pyruvatethiamin diphosphate acetaldehydetransferase, EC 2.2.1.6
   H+ + Pyruvate + Thiamine diphosphate → CO2 + Hydroxy ethyl Thiamin diphosphate  (cytosol)
   Genes: ((ERR1022420.contigs.RAST.CDS.3127 or ERR1022420.contigs.RAST.CDS.4947 or ERR1022420.contigs.RAST.CDS.3129) and (ERR1022420.contigs.RAST.CDS.3128 or ERR1022420.contigs.RAST.CDS.4948 or ERR1022420.contigs.RAST.CDS.3126)) or (unknown gene and ERR1022420.contigs.RAST.CDS.5951)
   MetaNetX MNXR73600

21. Lipoamide synthase, EC 1.2.4.1
   S-Acetyldihydrolipoamide + Thiamine diphosphate → Hydroxy ethyl Thiamin diphosphate + lipoamide  (cytosol)
   Genes: unknown gene and ERR1022420.contigs.RAST.CDS.5951
   MetaNetX MNXR79609

22. (S)-2-Acetolactate isomerase, EC 5.4.99.3, 1.1.1.86
   (S)-2-Acetolactate ⇌ 2-Oxo-3-hydroxyisovalerate  (cytosol)
   Genes: ERR1022420.contigs.RAST.CDS.3125 or ERR1022420.contigs.RAST.CDS.4950
   MetaNetX MNXR74397

23. ketol-acid reductoisomerase (2,3-dihydroxy-3-methylbutanoate), EC 1.1.1.86
   (R)-2,3-Dihydroxy-3-methylbutanoate + NADP+ ⇌ 2-Oxo-3-hydroxyisovalerate + H+ + NADPH  (cytosol)
   Genes: ERR1022420.contigs.RAST.CDS.4950 or ERR1022420.contigs.RAST.CDS.3125
   MetaNetX MNXR74267

24. 2-Methylacetyl-CoA thiolase, EC 2.3.1.16
   2-methylacetoacetyl-CoA(4-) + CoA → Acetyl-CoA + Propanoyl-CoA  (cytosol)
   Genes: ERR1022420.contigs.RAST.CDS.5171 or ERR1022420.contigs.RAST.CDS.6694 or ERR1022420.contigs.RAST.CDS.5606 or ERR1022420.contigs.RAST.CDS.4191 or ERR1022420.contigs.RAST.CDS.5961 or ERR1022420.contigs.RAST.CDS.200 or ERR1022420.contigs.RAST.CDS.229 or ERR1022420.contigs.RAST.CDS.799
   MetaNetX MNXR342

25. Methylmalonyl Coenzyme A Decarboxylase, EC 4.1.1.9
   H+ + (S)-methylmalonyl-CoA(5-) → CO2 + Propanoyl-CoA  (cytosol)
   Genes: ERR1022420.contigs.RAST.CDS.7626
   MetaNetX MNXR74464

26. methylmalonate-semialdehyde dehydrogenase (propanol), EC 1.2.1.27
   CoA + NAD+ + Propanal → H+ + NADH + Propanoyl-CoA  (cytosol)
   Genes: ERR1022420.contigs.RAST.CDS.7206
   MetaNetX MNXR3606

27. 3-oxoacid CoA-transferase (Succinyl-CoA: acetoacetate), EC 2.8.3.5
   Acetoacetate + Succinyl-CoA → Acetoacetyl-CoA + Succinate  (cytosol)
   Genes: (ERR1022420.contigs.RAST.CDS.201 or ERR1022420.contigs.RAST.CDS.6121) or ((ERR1022420.contigs.RAST.CDS.4190 or ERR1022420.contigs.RAST.CDS.5607) and (ERR1022420.contigs.RAST.CDS.4189 or ERR1022420.contigs.RAST.CDS.5608)) or ERR1022420.contigs.RAST.CDS.6120